Pathway: Glutathione metabolism - Apostichopus japonicus (Japanese sea cucumber)
KEGG pathway ajj00480
Organism: Apostichopus japonicus (Japanese sea cucumber) (Eukaryotes > Animals > other Deuterostomes > Echinoderms)
Projected from a reference pathway through KEGG orthologs, so not all of it need apply to this organism.
Only part of this genome's gene assignments is listed here.
Class: Metabolism > Metabolism of other amino acids

Glutathione biosynthesis, glutamate => glutathione (module M00118, partly present):
Step 1: L-Glutamate => gamma-L-Glutamyl-L-cysteine. ATP + L-Glutamate + L-Cysteine <=> ADP + Orthophosphate + gamma-L-Glutamyl-L-cysteine (R00894, EC 6.3.2.2). Catalysed by glutamate---cysteine ligase catalytic subunit: 139976826, 139977989, 139984185.
Step 2: gamma-L-Glutamyl-L-cysteine => Glutathione. ATP + gamma-L-Glutamyl-L-cysteine + Glycine <=> ADP + Orthophosphate + Glutathione (R00497, EC 6.3.2.3). Catalysed by glutathione synthase: 139965364.

Further reactions:
- 5-Oxoproline => L-Glutamate. ATP + 5-Oxoproline + 2 H2O <=> ADP + Orthophosphate + L-Glutamate (R00251, EC 3.5.2.9). Catalysed by 5-oxoprolinase (ATP-hydrolysing): 139960154.
- NADPH + Glutathione disulfide => NADP+ + Glutathione. 2 Glutathione + NADP+ <=> Glutathione disulfide + NADPH + H+ (R00115, EC 1.8.1.7). Catalysed by glutathione reductase (NADPH): 139974868.
- Glutathione => Glutathione disulfide. Hydrogen peroxide + 2 Glutathione <=> Glutathione disulfide + 2 H2O (R00274, EC 1.11.1.9). Catalysed by glutathione peroxidase: 139968782, 139968967, 139971767, 139975332, 139976726.
- Glutathione => Cys-Gly + L-Glutamate. Glutathione + H2O <=> Cys-Gly + L-Glutamate (R00494, EC 3.4.19.13). Catalysed by gamma-glutamyltranspeptidase / glutathione hydrolase: 139959759, 139984188; gamma-glutamyltranspeptidase / glutathione hydrolase / leukotriene-C4 hydrolase: 139972030.
- Cys-Gly => Glycine + L-Cysteine. Cys-Gly + H2O <=> L-Cysteine + Glycine (R00899, EC 3.4.11.1, 3.4.11.2). Catalysed by leucyl aminopeptidase: 139967495; aminopeptidase N: 139962559, 139962733, 139966144, 139966145; cytosol aminopeptidase: 139967934.
- Glutathione + L-Amino acid => (5-L-Glutamyl)-L-amino acid + Cys-Gly. Glutathione + L-Amino acid <=> Cys-Gly + (5-L-Glutamyl)-L-amino acid (R01262, EC 2.3.2.2). Catalysed by gamma-glutamyltranspeptidase / glutathione hydrolase: 139959759, 139984188; gamma-glutamyltranspeptidase / glutathione hydrolase / leukotriene-C4 hydrolase: 139972030.
- Glutathione => Glutathione disulfide. Insulin + 2 Glutathione <=> Reduced insulin + Glutathione disulfide (R02824, EC 1.8.4.2). Catalysed by protein-disulfide reductase (glutathione): 139977034.
- Glutathione => Glutathione disulfide. Lipid hydroperoxide + 2 Glutathione <=> Lipid + Glutathione disulfide + 2 H2O (R03167, EC 1.11.1.12). Catalysed by phospholipid-hydroperoxide glutathione peroxidase: 139957565.
- RX + Glutathione => R-S-Glutathione. RX + Glutathione <=> Halide + R-S-Glutathione (R03522, EC 2.5.1.18). Catalysed by glutathione S-transferase: 139960211, 139960212, 139960213, 139960345, 139960365, 139962729, 139962732, 139962938, 139962996, 139963546, 139963741, 139963794, 139963954, 139964266, 139964328, 139966633, 139966634, 139967604, 139969133, 139969137, 139969138, 139969161, 139969162, 139969163, 139969875, 139969876, 139980256, 139980876, 139980877, 139980878, 139980888, 139981062, 139981070, 139984112; prostaglandin-H2 D-isomerase / glutathione transferase: 139968595, 139968597, 139968598, 139968750, 139968751, 139969135, 139969136, 139969139, 139969188, 139969189, 139969284, 139969285, 139980811, 139980812; glutathione transferase: 139958957.
- R-S-Glutathione => R-S-Cysteinylglycine + L-Glutamate. R-S-Glutathione + H2O <=> R-S-Cysteinylglycine + L-Glutamate (R03916, EC 2.3.2.2). Catalysed by gamma-glutamyltranspeptidase / glutathione hydrolase: 139959759, 139984188; gamma-glutamyltranspeptidase / glutathione hydrolase / leukotriene-C4 hydrolase: 139972030.
- R-S-Cysteinylglycine => S-Substituted L-cysteine + Glycine. R-S-Cysteinylglycine + H2O <=> S-Substituted L-cysteine + Glycine (R04951, EC 3.4.11.1, 3.4.11.2). Catalysed by leucyl aminopeptidase: 139967495; aminopeptidase N: 139962559, 139962733, 139966144, 139966145; cytosol aminopeptidase: 139967934.
- S-Substituted L-cysteine + Acetyl-CoA => S-Substituted N-acetyl-L-cysteine. Acetyl-CoA + S-Substituted L-cysteine <=> CoA + S-Substituted N-acetyl-L-cysteine (R04950, EC 2.3.1.80). Catalysed by N-acetyltransferase 8: 139962708.
- Glutathione => Glutathione disulfide. Protein dithiol + Glutathione disulfide <=> Protein disulfide + 2 Glutathione (R03915, EC 1.8.4.2). Catalysed by protein-disulfide reductase (glutathione): 139977034.
- Glutathione <=> Cys-Gly + 5-Oxoproline (R11861, EC 4.3.2.7). Catalysed by glutathione-specific gamma-glutamylcyclotransferase: 139971359, 139971495.
- Glutathione => Glutathione disulfide. 2 Glutathione + ROOH <=> Glutathione disulfide + H2O + ROH (R12578, EC 1.11.1.27). Catalysed by peroxiredoxin 6: 139963551.
- Spermidine => Spermine. S-Adenosylmethioninamine + Spermidine <=> 5'-Methylthioadenosine + Spermine (R02869, EC 2.5.1.22). Catalysed by spermine synthase: 139963030.
- Tryparedoxin => Tryparedoxin disulfide. 2'-Deoxyribonucleoside diphosphate + Tryparedoxin disulfide + H2O <=> Ribonucleoside diphosphate + Tryparedoxin (R08363, EC 1.17.4.1). Catalysed by ribonucleoside-diphosphate reductase subunit M1: 139979555; ribonucleoside-diphosphate reductase subunit M2: 139974413, 139981636.
- Trypanothione => Trypanothione disulfide. 2'-Deoxyribonucleoside diphosphate + Trypanothione disulfide + H2O <=> Ribonucleoside diphosphate + Trypanothione (R08364, EC 1.17.4.1). Catalysed by ribonucleoside-diphosphate reductase subunit M1: 139979555; ribonucleoside-diphosphate reductase subunit M2: 139974413, 139981636.
- NADP+ => NADPH. Isocitrate + NADP+ <=> 2-Oxoglutarate + CO2 + NADPH + H+ (R00267, EC 1.1.1.42). Catalysed by isocitrate dehydrogenase: 139966527, 139983643.
- NADP+ => NADPH. 6-Phospho-D-gluconate + NADP+ <=> D-Ribulose 5-phosphate + CO2 + NADPH + H+ (R01528, EC 1.1.1.44). Catalysed by 6-phosphogluconate dehydrogenase: 139975538.
- NADP+ => NADPH. beta-D-Glucose 6-phosphate + NADP+ <=> D-Glucono-1,5-lactone 6-phosphate + NADPH + H+ (R02736, EC 1.1.1.363, 1.1.1.49). Catalysed by glucose-6-phosphate 1-dehydrogenase: 139961246.
- L-Ornithine => Putrescine. L-Ornithine <=> Putrescine + CO2 (R00670, EC 4.1.1.17). Catalysed by ornithine decarboxylase: 139965001, 139969126, 139969130, 139969218, 139974445.
- Putrescine => Spermidine. S-Adenosylmethioninamine + Putrescine <=> 5'-Methylthioadenosine + Spermidine (R01920, EC 2.5.1.16). Catalysed by spermidine synthase: 139975611, 139975757, 139976003.
- Cadaverine => Aminopropylcadaverine. S-Adenosylmethioninamine + Cadaverine <=> 5'-Methylthioadenosine + Aminopropylcadaverine (R08359, EC 2.5.1.16). Catalysed by spermidine synthase: 139975611, 139975757, 139976003.
